A KEGG organism pathway
Organism: Lentilactobacillus hilgardii (Prokaryotes > Bacteria > Bacilli > Lentilactobacillus)
Genes are placed on KEGG's reference pathway by orthology. The organism may not use every step.

Reaction sequence 1
Step 1: L-Glutamine => Carbamoyl phosphate. 2 ATP + L-Glutamine + HCO3- + H2O <=> 2 ADP + Orthophosphate + L-Glutamate + Carbamoyl phosphate (R00575, EC 6.3.5.5). Catalysed by carbamoyl-phosphate synthase large subunit: carB_2 (G8J22_01453), carB_1 (G8J22_00193); carbamoyl-phosphate synthase small subunit: carA_2 (G8J22_01452), carA_1 (G8J22_00194).
Step 2: Carbamoyl phosphate => N-Carbamoyl-L-aspartate. Carbamoyl phosphate + L-Aspartate <=> Orthophosphate + N-Carbamoyl-L-aspartate (R01397, EC 2.1.3.2). Catalysed by aspartate carbamoyltransferase catalytic subunit: pyrB (G8J22_00195).
Step 3: N-Carbamoyl-L-aspartate <=> (S)-Dihydroorotate. (S)-Dihydroorotate + H2O <=> N-Carbamoyl-L-aspartate (R01993, EC 3.5.2.3). Catalysed by dihydroorotase: pyrC (G8J22_00196).
Step 4: (S)-Dihydroorotate <=> Orotate. (S)-Dihydroorotate + Fumarate <=> Orotate + Succinate (R01867, EC 1.3.98.1). Catalysed by dihydroorotate dehydrogenase (fumarate): pyrDA (G8J22_00338).
Step 5: Orotate + 5-Phospho-alpha-D-ribose 1-diphosphate <=> Orotidine 5'-phosphate. Orotidine 5'-phosphate + Diphosphate <=> Orotate + 5-Phospho-alpha-D-ribose 1-diphosphate (R01870, EC 2.4.2.10). Catalysed by orotate phosphoribosyltransferase: pyrE_1 (G8J22_00337).
Step 6: Orotidine 5'-phosphate => UMP. Orotidine 5'-phosphate <=> UMP + CO2 (R00965, EC 4.1.1.23). Catalysed by orotidine-5'-phosphate decarboxylase: pyrF (G8J22_00336).

Reaction sequence 2 (genes listed for only part of it)
Step 1: UDP => dUDP. dUDP + Thioredoxin disulfide + H2O <=> Thioredoxin + UDP (R02018, EC 1.17.4.1). Catalysed by ribonucleoside-diphosphate reductase alpha chain: nrdE2 (G8J22_01782); ribonucleoside-diphosphate reductase beta chain: nrdF1 (G8J22_01783).
Step 2: dUDP <=> dUTP. Reaction R02331. No gene is listed for this step.
Step 3: dUTP => dUMP. dUTP + H2O <=> dUMP + Diphosphate (R02100, EC 3.6.1.23). Catalysed by dUTP diphosphatase: dut_1 (G8J22_01313), dut_2 (G8J22_01809), dut_3 (G8J22_02386).
Step 4: dUMP => dTMP. dUMP + 5,10-Methylenetetrahydrofolate <=> Dihydrofolate + dTMP (R02101, EC 2.1.1.45). Catalysed by thymidylate synthase: thyA (G8J22_01413).
Step 5: dTMP => dTDP. ATP + dTMP <=> ADP + dTDP (R02094, EC 2.7.4.9). Catalysed by dTMP kinase: tmk (G8J22_01774).
Step 6: dTDP <=> dTTP. Reaction R02093. No gene is listed for this step.

Reaction sequence 3 (genes listed for only part of it)
Step 1: UMP <=> UDP. ATP + UMP <=> ADP + UDP (R00158, EC 2.7.4.22). Catalysed by uridylate kinase: pyrH (G8J22_01257).
Step 2: UDP <=> UTP. Reaction R00156. No gene is listed for this step.
Step 3: UTP => CTP. ATP + UTP + Ammonia <=> ADP + Orthophosphate + CTP (R00571, EC 6.3.4.2). Catalysed by CTP synthase: pyrG (G8J22_01876). Alternatively: ATP + UTP + L-Glutamine + H2O <=> ADP + Orthophosphate + CTP + L-Glutamate (R00573, EC 6.3.4.2). Catalysed by CTP synthase: pyrG.
Step 4: CTP <=> CDP. Reaction R00570. No gene is listed for this step.

Further reactions
* Uracil => UMP. UMP + Diphosphate <=> Uracil + 5-Phospho-alpha-D-ribose 1-diphosphate (R00966, EC 2.4.2.9). Catalysed by uracil phosphoribosyltransferase: upp (G8J22_01145); pyrimidine operon attenuation protein / uracil phosphoribosyltransferase: pyrR (G8J22_01451).
* Uridine => UMP. ATP + Uridine <=> ADP + UMP (R00964, EC 2.7.1.48). Catalysed by uridine kinase: udk (G8J22_01592).
* Uridine => UMP. UTP + Uridine <=> UDP + UMP (R00967). Catalysed by uridine kinase: udk.
* Uridine => UMP. GTP + Uridine <=> GDP + UMP (R00968, EC 2.7.1.48). Catalysed by uridine kinase: udk.
* Uridine => UMP. ITP + Uridine <=> IDP + UMP (R00970). Catalysed by uridine kinase: udk.
* Uridine <=> Uracil. Uridine + Orthophosphate <=> Uracil + alpha-D-Ribose 1-phosphate (R01876, EC 2.4.2.2). Catalysed by pyrimidine-nucleoside phosphorylase: pdp (G8J22_01963).
* Uridine => UMP. dGTP + Uridine <=> dGDP + UMP (R01880). Catalysed by uridine kinase: udk.
* Uridine => UMP. dTTP + Uridine <=> dTDP + UMP (R02097). Catalysed by uridine kinase: udk.
* Uridine => UMP. dCTP + Uridine <=> dCDP + UMP (R02327). Catalysed by uridine kinase: udk.
* Uridine => UMP. dUTP + Uridine <=> dUDP + UMP (R02332). Catalysed by uridine kinase: udk.
* dUMP => dUDP. ATP + dUMP <=> ADP + dUDP (R02098, EC 2.7.4.9). Catalysed by dTMP kinase: tmk.
* Deoxyuridine => dUMP. ATP + Deoxyuridine <=> ADP + dUMP (R02099, EC 2.7.1.21). Catalysed by thymidine kinase: tdk (G8J22_01140).
* Deoxyuridine <=> Uracil. Deoxyuridine + Orthophosphate <=> Uracil + 2-Deoxy-D-ribose 1-phosphate (R02484, EC 2.4.2.2). Catalysed by pyrimidine-nucleoside phosphorylase: pdp.
* Thymidine => dTMP. ATP + Thymidine <=> ADP + dTMP (R01567, EC 2.7.1.21). Catalysed by thymidine kinase: tdk.
* Thymidine <=> Thymine + 2-Deoxy-D-ribose 1-phosphate. Thymidine + Orthophosphate <=> Thymine + 2-Deoxy-D-ribose 1-phosphate (R01570, EC 2.4.2.2). Catalysed by pyrimidine-nucleoside phosphorylase: pdp.
* UTP => dUTP. dUTP + Thioredoxin disulfide + H2O <=> UTP + Thioredoxin (R02023, EC 1.17.4.2). Catalysed by ribonucleoside-triphosphate reductase (thioredoxin): rtpR (G8J22_02668).
* UTP => dUTP. UTP + Formate <=> dUTP + CO2 + H2O (R11635, EC 1.1.98.6). Catalysed by ribonucleoside-triphosphate reductase (formate): nrdD (G8J22_00078).
* Cytosine => Uracil. Cytosine + H2O <=> Uracil + Ammonia (R00974, EC 3.5.4.1). Catalysed by cytosine/creatinine deaminase: codA (G8J22_02323).
* Cytosine <=> Cytidine. Cytidine + Orthophosphate <=> Cytosine + alpha-D-Ribose 1-phosphate (R02296, EC 2.4.2.2). Catalysed by pyrimidine-nucleoside phosphorylase: pdp.
* Cytidine => CMP. ATP + Cytidine <=> ADP + CMP (R00513, EC 2.7.1.48). Catalysed by uridine kinase: udk.
* Cytidine => CMP. UTP + Cytidine <=> UDP + CMP (R00516). Catalysed by uridine kinase: udk.
* CMP <=> CDP. ATP + CMP <=> ADP + CDP (R00512, EC 2.7.4.25). Catalysed by CMP/dCMP kinase: cmk (G8J22_01405).
* CDP => dCDP. dCDP + Thioredoxin disulfide + H2O <=> Thioredoxin + CDP (R02024, EC 1.17.4.1). Catalysed by ribonucleoside-diphosphate reductase alpha chain: nrdE2; ribonucleoside-diphosphate reductase beta chain: nrdF1.
* dCMP => dUMP. dCMP + H2O <=> dUMP + Ammonia (R01663, EC 3.5.4.12). Catalysed by dCMP deaminase: tadA_1 (G8J22_01010).
* dCMP <=> dCDP. ATP + dCMP <=> ADP + dCDP (R01665, EC 2.7.4.25). Catalysed by CMP/dCMP kinase: cmk.
* Cytidine => CMP. GTP + Cytidine <=> GDP + CMP (R00517, EC 2.7.1.48). Catalysed by uridine kinase: udk.
* Cytidine => CMP. dATP + Cytidine <=> dADP + CMP (R01548). Catalysed by uridine kinase: udk.
* Cytidine => CMP. dGTP + Cytidine <=> dGDP + CMP (R02091). Catalysed by uridine kinase: udk.
* Cytidine => CMP. dCTP + Cytidine <=> dCDP + CMP (R02371). Catalysed by uridine kinase: udk.
* Cytidine => CMP. dUTP + Cytidine <=> dUDP + CMP (R02372). Catalysed by uridine kinase: udk.
* CTP => dCTP. dCTP + Thioredoxin disulfide + H2O <=> CTP + Thioredoxin (R02022, EC 1.17.4.2). Catalysed by ribonucleoside-triphosphate reductase (thioredoxin): rtpR.
* CTP => dCTP. CTP + Formate <=> dCTP + CO2 + H2O (R11636, EC 1.1.98.6). Catalysed by ribonucleoside-triphosphate reductase (formate): nrdD.
* P1,P4-Bis(5'-uridyl) tetraphosphate => UTP. P1,P4-Bis(5'-uridyl) tetraphosphate + H2O <=> UTP + UMP (R00969, EC 3.6.1.17). Catalysed by bis(5'-nucleosidyl)-tetraphosphatase: ndx1 (G8J22_02122).
* 5-Methylcytosine => Thymine. 5-Methylcytosine + H2O <=> Thymine + Ammonia (R01411, EC 3.5.4.1). Catalysed by cytosine/creatinine deaminase: codA.
* 2',3'-Cyclic UMP => 3'-UMP. 2',3'-Cyclic UMP + H2O <=> 3'-UMP (R03538, EC 3.1.4.16). Catalysed by 2',3'-cyclic-nucleotide 2'-phosphodiesterase / 3'-nucleotidase: yfkN (G8J22_00471); 2',3'-cyclic-nucleotide 2'-phosphodiesterase: ymdB_2 (G8J22_01200).
* 3'-UMP => Uridine. 3'-UMP + H2O <=> Uridine + Orthophosphate (R01877, EC 3.1.3.6). Catalysed by 2',3'-cyclic-nucleotide 2'-phosphodiesterase / 3'-nucleotidase: yfkN.
* 2',3'-Cyclic CMP => 3'-CMP. 2',3'-Cyclic CMP + H2O <=> 3'-CMP (R03929, EC 3.1.4.16). Catalysed by 2',3'-cyclic-nucleotide 2'-phosphodiesterase / 3'-nucleotidase: yfkN; 2',3'-cyclic-nucleotide 2'-phosphodiesterase: ymdB_2.
* 3'-CMP => Cytidine. 3'-CMP + H2O <=> Cytidine + Orthophosphate (R02370, EC 3.1.3.6). Catalysed by 2',3'-cyclic-nucleotide 2'-phosphodiesterase / 3'-nucleotidase: yfkN.

Compounds on the reference map, across all species
UDP; DNA; RNA; CMP; CTP; L-Glutamine; UTP; Urea; beta-Alanine; UMP; Uracil; CDP; 5-Phospho-alpha-D-ribose 1-diphosphate; Carbamoyl phosphate; Thymine; Thymidine; 3-Oxopropanoate; dCMP; Orotate; Uridine; (S)-Dihydroorotate; dTDP; dTMP; dUMP; Cytosine; Malonate; 5,6-Dihydrouracil; N-Carbamoyl-L-aspartate; dCTP; dTTP; dUTP; Cytidine; Deoxyuridine; 2-Deoxy-D-ribose 1-phosphate; dCDP; Barbiturate; Deoxycytidine; 3',5'-Cyclic CMP; 3-Hydroxypropanoate; Orotidine 5'-phosphate; Pseudouridine 5'-phosphate; (R)-3-Amino-2-methylpropanoate; dUDP; 3'-UMP; Carbamate; Pseudouridine; Methylmalonate; 2',3'-Cyclic CMP; 2',3'-Cyclic UMP; 5-Methylcytosine; 3-Ureidopropionate; 5-Hydroxymethyldeoxycytidylate; 5-Methylbarbiturate; 3'-CMP; P1,P4-Bis(5'-uridyl) tetraphosphate; 2'-Deoxy-5-hydroxymethylcytidine-5'-diphosphate; 2'-Deoxy-5-hydroxymethylcytidine-5'-triphosphate; 3-Oxo-3-ureidopropanoate; (Z)-3-Ureidoacrylate peracid; (Z)-3-Peroxyaminoacrylate; Aminoacrylate; Ureidoacrylate; 3-Oxo-3-ureidoisobutyrate; (R)-5,6-Dihydrothymine; (R)-3-Ureidoisobutyrate; 3',5'-Cyclic UMP

Name of this pathway: Pyrimidine metabolism - Lentilactobacillus hilgardii
KEGG pathway lhil00240
Class: Metabolism > Nucleotide metabolism

Related pathways
* Pentose phosphate pathway; Arginine biosynthesis; Alanine, aspartate and glutamate metabolism; Valine, leucine and isoleucine degradation
